# 24 > 1 > 2 > 4 > 1 > 1

Organism: Solanum tuberosum
Source: MapMan bin assignment (Mercator4 v7, UniTato)

Genes assigned to this bin (18):
Soltu.DM.10G018550, Soltu.DM.01G010240, Soltu.DM.05G002210, Soltu.DM.01G013790, Sotub01g011420, Soltu.DM.11G010080, PGSC0003DMG400020875, Soltu.DM.11G010070, Soltu.DM.12G009570, Soltu.DM.03G036600, Soltu.DM.01G012000, Soltu.DM.02G032950, Soltu.DM.02G012440, Soltu.DM.04G001320, Soltu.DM.01G013800, Soltu.DM.06G022490, Soltu.DM.05G006800, Soltu.DM.01G036110

Identifier: 24.1.2.4.1.1
Parent bin: 24 > 1 > 2 > 4 > 1
